Organism: Cucumis sativus L.
Source: MapMan bin assignment (PLAZA 5.0)

Genes assigned to this bin (1):
- CsaV3_5G006510

MapMan bin: RNA processing > pre-mRNA splicing > spliceosome-associated non-snRNP factor activities > splicing factor (RSZ32/33)
Identifier: 16.2.6.5
Parent bin: RNA processing > pre-mRNA splicing > spliceosome-associated non-snRNP factor activities
